Arginine biosynthesis - Solitalea canadensis
KEGG pathway scn00220
Organism: Solitalea canadensis (Prokaryotes > Bacteria > Bacteroidota > Solitalea)
The steps and any description are KEGG's general ones. This genome's genes are matched to them by orthology.
Class: Metabolism > Amino acid metabolism

Arginine biosynthesis, glutamate => acetylcitrulline => arginine (module M00845, partly present):
1. L-Glutamate => N-Acetyl-L-glutamate. Reaction R00259. No gene is listed for this step.
2. N-Acetyl-L-glutamate => N-Acetyl-L-glutamate 5-phosphate. ATP + N-Acetyl-L-glutamate <=> ADP + N-Acetyl-L-glutamate 5-phosphate (R02649, EC 2.7.2.8). Catalysed by acetylglutamate kinase: Solca_3555.
3. N-Acetyl-L-glutamate 5-phosphate => N-Acetyl-L-glutamate 5-semialdehyde. N-Acetyl-L-glutamate 5-semialdehyde + Orthophosphate + NADP+ <=> N-Acetyl-L-glutamate 5-phosphate + NADPH + H+ (R03443, EC 1.2.1.38). Catalysed by N-acetyl-gamma-glutamyl-phosphate reductase: Solca_3552.
4. N-Acetyl-L-glutamate 5-semialdehyde => N-Acetylornithine. N-Acetylornithine + 2-Oxoglutarate <=> N-Acetyl-L-glutamate 5-semialdehyde + L-Glutamate (R02283, EC 2.6.1.11). Catalysed by acetylornithine/N-succinyldiaminopimelate aminotransferase: Solca_3553.
5. N-Acetylornithine + Carbamoyl phosphate => N-Acetyl-L-citrulline. Reaction R07245. No gene is listed for this step.
6. N-Acetyl-L-citrulline => L-Citrulline. N-Acetyl-L-citrulline + H2O <=> Acetate + L-Citrulline (R09107, EC 3.5.1.16). Catalysed by acetylornithine deacetylase: Solca_3557.
7. L-Citrulline + L-Aspartate => N-(L-Arginino)succinate. ATP + L-Citrulline + L-Aspartate <=> AMP + Diphosphate + N-(L-Arginino)succinate (R01954, EC 6.3.4.5). Catalysed by argininosuccinate synthase: Solca_3551.
8. N-(L-Arginino)succinate => L-Arginine + Fumarate. N-(L-Arginino)succinate <=> Fumarate + L-Arginine (R01086, EC 4.3.2.1). Catalysed by argininosuccinate lyase: Solca_3559.

Ornithine-ammonia cycle (module M00978, partly present):
1. Ammonia => L-Glutamine. ATP + L-Glutamate + Ammonia <=> ADP + Orthophosphate + L-Glutamine (R00253, EC 6.3.1.2). Catalysed by glutamine synthetase: Solca_1318.
2. L-Glutamine => Carbamoyl phosphate. 2 ATP + L-Glutamine + HCO3- + H2O <=> 2 ADP + Orthophosphate + L-Glutamate + Carbamoyl phosphate (R00575, EC 6.3.5.5). Catalysed by carbamoyl-phosphate synthase large subunit: Solca_3528; carbamoyl-phosphate synthase small subunit: Solca_0300.
3. Carbamoyl phosphate => L-Citrulline. Reaction R01398. No gene is listed for this step.
4. L-Citrulline => N-(L-Arginino)succinate. Reaction R01954 (Solca_3551), as in step 7 of module M00845.
5. N-(L-Arginino)succinate => L-Arginine. Reaction R01086 (Solca_3559), as in step 8 of module M00845.
6. L-Arginine => CO2 + Ammonia. Reaction R13308. No gene is listed for this step.

Further reactions:
* N-Acetylornithine => L-Ornithine. N-Acetylornithine + H2O <=> Acetate + L-Ornithine (R00669, EC 3.5.1.16). Catalysed by acetylornithine deacetylase: Solca_3557.
* L-Glutamate <=> Ammonia. L-Glutamate + NAD+ + H2O <=> 2-Oxoglutarate + Ammonia + NADH + H+ (R00243, EC 1.4.1.3). Catalysed by glutamate dehydrogenase (NAD(P)+): Solca_0892, Solca_3901.
* L-Glutamate <=> Ammonia. L-Glutamate + NADP+ + H2O <=> 2-Oxoglutarate + Ammonia + NADPH + H+ (R00248, EC 1.4.1.3). Catalysed by glutamate dehydrogenase (NAD(P)+): Solca_0892, Solca_3901.
* L-Arginine <=> L-Citrulline. L-Arginine + H2O <=> L-Citrulline + Ammonia (R00552, EC 3.5.3.6). Catalysed by arginine deiminase: Solca_2065.
* L-Glutamine => Ammonia. L-Glutamine + H2O <=> L-Glutamate + Ammonia (R00256, EC 3.5.1.2, 6.3.5.5). Catalysed by glutaminase: Solca_2023; carbamoyl-phosphate synthase large subunit: Solca_3528; carbamoyl-phosphate synthase small subunit: Solca_0300; phosphoribosylformylglycinamidine synthase subunit PurQ / glutaminase: Solca_4292.
* 2-Oxoglutarate => L-Glutamate. L-Aspartate + 2-Oxoglutarate <=> Oxaloacetate + L-Glutamate (R00355, EC 2.6.1.1). Catalysed by aspartate aminotransferase: Solca_2091, Solca_2633, Solca_3443.
